L-isoleucine biosynthesis I (from threonine)

Organism: Brassica oleracea var. capitata
Source: Boleracea_capitataCyc enzyme list, placed on PMN pathways by enzyme name (computationally predicted pathway/genome database)

Steps:
1. L-threonine => (Z)-2-aminobutenoate + H2O (RXN-15122)
   enzyme: threonine deaminase, encoded by Bol025145, Bol023108
2. (Z)-2-aminobutenoate => 2-iminobutanoate (RXN-15121; spontaneous)
3. 2-iminobutanoate + H2O => 2-oxobutanoate + ammonium (EC 3.5.99.10; RXN-15123; spontaneous)
   follows step 1
4. H+ + pyruvate + 2-oxobutanoate => (S)-2-aceto-2-hydroxybutanoate + CO2 (EC 2.2.1.6; ACETOOHBUTSYN-RXN)
   no enzyme is linked to this step in the database
   follows step 1
5. H+ + (S)-2-aceto-2-hydroxybutanoate + NADPH => (R)-2,3-dihydroxy-3-methylpentanoate + NADP+ (EC 1.1.1.86; ACETOOHBUTREDUCTOISOM-RXN)
   no enzyme is linked to this step in the database
6. (R)-2,3-dihydroxy-3-methylpentanoate => (3S)-3-methyl-2-oxopentanoate + H2O (EC 4.2.1.9; DIHYDROXYMETVALDEHYDRAT-RXN)
   no enzyme is linked to this step in the database
7. L-glutamate + (3S)-3-methyl-2-oxopentanoate => L-isoleucine + 2-oxoglutarate (EC 2.6.1.42; BRANCHED-CHAINAMINOTRANSFERILEU-RXN)
   no enzyme is linked to this step in the database

Genes (2): Bol025145, Bol023108

Identifier: ILEUSYN-PWY
Pathway class: L-isoleucine Biosynthesis
Part of: superpathway of branched chain amino acid biosynthesis; superpathway of L-isoleucine biosynthesis I; superpathway of isoleucine and valine biosynthesis
Linked pathways: L-threonine -> L-threonine biosynthesis
Evidence in the reference record: experimental

Summary (from the reference record of this pathway):
All three branched-chain amino acids, leucine, isoleucine and valine, are essential amino acids, which human and animals must obtain from their diet. The biosynthesis pathways in plants are largely inferred from microbial pathways. Valine and leucine are both derived from pyruvate. Their biosynthesis shares the same initial steps. On the other hand, isoleucine is derived from threonine. However, the isoleucine biosynthesis pathway is almost parallel to valine biosynthesis, except for its first step which involves a threonine deaminase. These two pathways share four common enzymes, each enzyme has dual substrate specificity. Many steps in the branched-chain amino acid biosynthesis pathways are commercially significant targets for herbicides. They include threonine deaminase, acetolactate synthase, and ketol-acid reductoisomerase. This pathway occurs in plastids.
